Congenital generalized lipodystrophy
Organism: Mus musculus. WikiPathways WP5101.
This pathway was inferred from Homo sapiens pathway WP5101.gpml (WP5101_r141121) with a 100.0% conversion rate.
Classified as: disease pathway; congenital generalized lipodystrophy type 3; congenital generalized lipodystrophy type 4; congenital generalized lipodystrophy type 2; congenital generalized lipodystrophy; congenital generalized lipodystrophy type 1

Congenital generalized lipodystrophy (CGL) is divided into four subtypes. Type 1 is mainly caused by mutations in AGPAT2 gene, subtype 2 by BSCL2 mutations, type  3 by CAV1 mutations and type 4 by CAVIN1 mutations. 

Patients with CGL show a near total absence of body fat which starts either at birth or shortly after. There are also metabolic abnormalities. Type 1 CGL shows loss of metabolically active adipose tissue. Type 2 CGL has a general absence of adipose tissue. Patients with type 3 CGL show vitamin D resistance, hypocalcemia, hypomagnesemia and have a short stature. Patients with type 4 CGL show myopathy, skeletal abnormalities, cardiac arrhythmias, pyloric stenosis and gastrointestinal motility problems.

Steps of the pathway (the order is not curated; it follows the arrows of the diagram):
1. Congenital generalized lipodystrophy (CGL) -> CGL type 4
2. Congenital generalized lipodystrophy (CGL) -> CGL type 1
3. Congenital generalized lipodystrophy (CGL) -> CGL type 2
4. Congenital generalized lipodystrophy (CGL) -> CGL type 3
5. Agpat2 -> Lysophosphatidic acid (catalysed by Gpat3; PMID 28588114)
6. Lysophosphatidic acid => Phosphatidic acid (catalysed by Agpat2; PMID 28588114, 29908837)
7. Phosphatidic acid => Diacylglycerol (catalysed by Bscl2, Lpin3:Lpin2:Lpin1 complex; PMID 28588114, 31351098, 33203880)
8. Diacylglycerol => Triacylglycerol (catalysed by Dgat2:Dgat1 complex; PMID 28588114)
9. Triacylglycerol -| Irs1 (PMID 23443243)
10. Irs1 stimulates Pik3ca (PMID 30328953)
11. Pik3ca stimulates Akt2 (PMID 30328953)
12. Akt2 -> Adipogenesis (PMID 30328953)
13. Ins1 stimulates Cavin1 (PMID 31126986)
14. Ins1 binds Irs1 (PMID 30328953)
15. Cavin1 -> CGL type 4 (PMID 29989768, 26239609)
16. Cavin1 binds Cav1 (PMID 26239609)
17. Cav1 -> CGL type 3 (PMID 29989768, 26239609)
18. Cav1 binds Cav1:Cavin1 complex (PMID 26239609)
19. Cav1:Cavin1 complex stimulates Translocates FA to lipid droplets (PMID 28476236)
20. Cav1:Cavin1 complex binds Irs1 (Binds to receptor; PMID 27852311)
21. Gpat3 -> Loss of metabolically active adipose tissue (PMID 32094408)
22. Gpat3 -> Loss of lipid droplet formation (PMID 32094408)
23. Loss of metabolically active adipose tissue -> CGL type 1 (PMID 29989768)
24. Loss of lipid droplet formation -> CGL type 2 (PMID 29989768, 31351098)
25. Bscl2 -> Loss of lipid droplet formation (PMID 29989768, 31351098)
26. Bscl2 drives transcription or translation of Bscl2 (PMID 31708432, 27879284)
27. Hif1a stimulates Agpat2 (PMID 29908837)
28. Agpat2 -> Loss of metabolically active adipose tissue (PMID 29989768, 27408775)
29. Fyn binds Grb2 (catalysed by Cav1:Cavin1 complex; PMID 9741627)
30. Lpin3:Lpin2:Lpin1 complex is linked to Loss of metabolically active adipose tissue (PMID 29989768)
31. Itgb4 stimulates [RAS-ERK] (catalysed by Grb2; PMID 9741627, 27009876)
32. [RAS-ERK] stimulates Cell cycle progression (PMID 17126425)

Gene products (18): Irs1, Dgat2, Pik3ca, Dgat1, Gpat3, Akt2, Itgb4, Grb2, Ins1, Hif1a, Cav1, Bscl2, Fyn, Cavin1, Agpat2, Lpin3, Lpin2, Lpin1

Small molecules: Triacylglycerol, Phosphatidic acid, Diacylglycerol, Lysophosphatidic acid

Linked pathways: RAS-ERK
Diagram labels: Mutations; Methylatioin; Metabolite; Gene/protein; Pathway; Disease
Notes on components:
- Bscl2: Protein of BSCL2
- Cavin1: Also known as PTRF
References:
- Machado-Neto JA et al. (2018) Insulin Substrate Receptor (IRS) proteins in normal and malignant hematopoiesis. Clinics (Sao Paulo). PMID 30328953
- Nwosu ZC et al. (2016) Caveolin-1 in the regulation of cell metabolism: a cancer perspective. Mol Cancer. PMID 27852311
- Sim MFM et al. (2020) Oligomers of the lipodystrophy protein seipin may co-ordinate GPAT3 and AGPAT2 enzymes to facilitate adipocyte differentiation. Sci Rep. PMID 32094408
- Akinci B et al. (2000) Lipodystrophy Syndromes: Presentation and Treatment . PMID 29989768
- Patni N et al. (2015) Congenital generalized lipodystrophies--new insights into metabolic dysfunction. Nat Rev Endocrinol. PMID 26239609
- Driver T et al. (2017) Two Glycerol-3-Phosphate Dehydrogenases fromChlamydomonasHave Distinct Roles in Lipid Metabolism. Plant Physiol. PMID 28588114
- Wang H et al. (2019) Cavin-1/PTRF mediates insulin-dependent focal adhesion remodeling and ameliorates high-fat diet-induced inflammatory responses in mice. J Biol Chem. PMID 31126986
- Gao M et al. (2019) The biogenesis of lipid droplets: Lipids take center stage. Prog Lipid Res. PMID 31351098
- Salo VT et al. (2016) Seipin regulates ER-lipid droplet contacts and cargo delivery. EMBO J. PMID 27879284
- Wary KK et al. (1998) A requirement for caveolin-1 and associated kinase Fyn in integrin signaling and anchorage-dependent cell growth. Cell. PMID 9741627
- Song L et al. (2020) Proto-oncogene Src links lipogenesis via lipin-1 to breast cancer malignancy. Nat Commun. PMID 33203880
- Triantafyllou EA et al. (2018) Expression of AGPAT2, an enzyme involved in the glycerophospholipid/triacylglycerol biosynthesis pathway, is directly regulated by HIF-1 and promotes survival and etoposide resistance of cancer cells under hypoxia. Biochim Biophys Acta Mol Cell Biol Lipids. PMID 29908837
- Xu L et al. (2016) Caveolin-1 is a checkpoint regulator in hypoxia-induced astrocyte apoptosis via Ras/Raf/ERK pathway. Am J Physiol Cell Physiol. PMID 27009876
- McCubrey JA et al. (2007) Roles of the Raf/MEK/ERK pathway in cell growth, malignant transformation and drug resistance. Biochim Biophys Acta. PMID 17126425
- Lightbourne M et al. (2017) Genetics of Lipodystrophy. Endocrinol Metab Clin North Am. PMID 28476236
- Chung J et al. (2019) LDAF1 and Seipin Form a Lipid Droplet Assembly Complex. Dev Cell. PMID 31708432
- Czech MP et al. (2013) Insulin signalling mechanisms for triacylglycerol storage. Diabetologia. PMID 23443243
- Cautivo KM et al. (2016) AGPAT2 is essential for postnatal development and maintenance of white and brown adipose tissue. Mol Metab. PMID 27408775